Selenocompound metabolism - Pseudosulfitobacter pseudonitzschiae
KEGG pathway spse00450
Organism: Pseudosulfitobacter pseudonitzschiae (Prokaryotes > Bacteria > Alphaproteobacteria > Pseudosulfitobacter)
Projected from a reference pathway through KEGG orthologs, so not all of it need apply to this organism.
Class: Metabolism > Metabolism of other amino acids

Reactions
L-Selenocysteine => L-Alanine + Hydrogen selenide. L-Selenocysteine + Reduced acceptor <=> Hydrogen selenide + L-Alanine + Acceptor (R03599, EC 4.4.1.16). Catalysed by cysteine desulfurase / selenocysteine lyase: sufS (SULPSESMR1_01559).
Selenate => Adenylyl selenate. ATP + Selenate <=> Diphosphate + Adenylyl selenate (R04929, EC 2.7.7.4). Catalysed by sulfate adenylyltransferase: sat_cysC (SULPSESMR1_02388).
L-Selenocystathionine => Selenohomocysteine. L-Selenocystathionine + H2O <=> Selenohomocysteine + Ammonia + Pyruvate (R04941, EC 4.4.1.13). Catalysed by cysteine-S-conjugate beta-lyase: patB (SULPSESMR1_02689).
Selenohomocysteine => L-Selenomethionine. Selenohomocysteine + 5-Methyltetrahydropteroyltri-L-glutamate <=> L-Selenomethionine + Tetrahydropteroyltri-L-glutamate (R09365, EC 2.1.1.13). Catalysed by 5-methyltetrahydrofolate--homocysteine methyltransferase: metH (SULPSESMR1_01411), acsE (SULPSESMR1_01466), metH (SULPSESMR1_04911), metH (SULPSESMR1_04912).
L-Selenomethionine => Methaneselenol. L-Selenomethionine + H2O <=> Methaneselenol + Ammonia + 2-Oxobutanoate (R04770, EC 4.4.1.11). Catalysed by methionine-gamma-lyase: mgl (SULPSESMR1_04836).
L-Selenomethionine => Selenomethionyl-tRNA(Met). ATP + L-Selenomethionine + tRNA(Met) <=> AMP + Diphosphate + Selenomethionyl-tRNA(Met) (R04773, EC 6.1.1.10). Catalysed by methionyl-tRNA synthetase: metG (SULPSESMR1_02063).
Selenite => Hydrogen selenide. Hydrogen selenide + 3 NADP+ + 3 H2O <=> Selenite + 3 NADPH + 5 H+ (R03596, EC 1.8.1.9). Catalysed by thioredoxin reductase (NADPH): trxB (SULPSESMR1_02385).
Methylselenic acid => Methaneselenol. 2 NADPH + 2 H+ + Methylselenic acid <=> 2 NADP+ + 2 H2O + Methaneselenol (R09372, EC 1.8.1.9). Catalysed by thioredoxin reductase (NADPH): trxB.
